UMP biosynthesis via de novo pathway in Kolteria novifilia

Class: Pyrimidine metabolism. Proteins placed by automatic annotation (unreviewed entries).

Sub-pathway: (S)-dihydroorotate from bicarbonate
Step 1 of 3: carbamoyl-phosphate synthase (glutamine-hydrolyzing) (EC 6.3.5.5); glutaminase (EC 3.5.1.2). Genes: carA (Pan216_40690, A0A518B886)
  hydrogencarbonate + L-glutamine + 2 ATP + H2O = carbamoyl phosphate + L-glutamate + 2 ADP + phosphate + 2 H(+) [RHEA:18633]
  L-glutamine + H2O = L-glutamate + NH4(+) [RHEA:15889]
Step 1 of 3: carbamoyl-phosphate synthase (glutamine-hydrolyzing) (EC 6.3.5.5); carbamoyl-phosphate synthase (ammonia) (EC 6.3.4.16). Genes: carB (Pan216_27490, A0A518B4K0)
  hydrogencarbonate + L-glutamine + 2 ATP + H2O = carbamoyl phosphate + L-glutamate + 2 ADP + phosphate + 2 H(+) [RHEA:18633]
  hydrogencarbonate + NH4(+) + 2 ATP = carbamoyl phosphate + 2 ADP + phosphate + 2 H(+) [RHEA:18029]
Step 2 of 3: aspartate carbamoyltransferase (EC 2.1.3.2). Genes: pyrB (Pan216_50740, A0A518BB28)
  carbamoyl phosphate + L-aspartate = N-carbamoyl-L-aspartate + phosphate + H(+) [RHEA:20013]
Step 3 of 3: dihydroorotase (EC 3.5.2.3). Genes: pyrC_2 (Pan216_50730, A0A518BB31)
  (S)-dihydroorotate + H2O = N-carbamoyl-L-aspartate + H(+) [RHEA:24296]

Sub-pathway: UMP from orotate
Step 1 of 2: orotate phosphoribosyltransferase (EC 2.4.2.10). Genes: pyrE (Pan216_44920, A0A518B9F7)
  orotidine 5'-phosphate + diphosphate = orotate + 5-phospho-alpha-D-ribose 1-diphosphate [RHEA:10380]
Step 2 of 2: orotidine-5'-phosphate decarboxylase (EC 4.1.1.23). Genes: pyrF (Pan216_13580, A0A518B0L1)
  orotidine 5'-phosphate + H(+) = UMP + CO2 [RHEA:11596]

Not placed at a step:
Member. Genes: pyrDB (Pan216_34190, A0A518B6I9)
  (S)-dihydroorotate + A = orotate + AH2 [RHEA:18073]
Other members. Genes: pyrD (Pan216_05600, A0A518AYC3), pyrK (Pan216_31700, A0A518B5Q3)
